Organism: Mus musculus (translated from human by orthology)

Regulation collected from pathway and interaction resources:
Cdk2 (Cyclin-dependent kinase 2) inhibits [this gene product] [BioGRID, HINT, HPRD, HPRD-phos, Kinexus, PhosphoPoint, PhosphoSite, REACH, SIGNOR, Sparser, dbPTM, iPTMnet, phosphoELM; PMID 11278991, 18243139, 17287340, 17924679, 18212344, 19651622, 20068231, 16376875, 12058066, 15190079, 16083285, 17081983, 81161106, 17535915, 17942908, 18165222, 20333249, 23840880, 24998852, 26993766, 32076484, 32092641, 14670079, 19561638, 19933706, 19933848, 21272329, 22285574, 23627734, 24282525, 24282781, 24290756, 25531824, 25590559, 25918010, 25922180, 26123729, 27553022, 27998958, 30478982, 34201061, 16565220, 18220336, 18318008, 18669648, 18691976, 19007248, 19367720, 19369195, 19413330, 19690332]
Cdk1 (Cyclin-dependent kinase 1) inhibits [this gene product] [ELM, HPRD, HPRD-phos, Kinexus, NetworKIN, PhosphoPoint, PhosphoSite, REACH, RLIMS-P, SIGNOR, Sparser, dbPTM, iPTMnet, phosphoELM; PMID 12058066, 11278991, 17287340, 20068231, 14670079, 15190079, 16083285, 17081983, 17570479, 7213797, 81161106, 26536659, 16912078, 19933706, 22285574, 25908633, 27253419, 27553022, 27619510, 17924679, 18669648, 20333249]
Aurka (Aurora kinase A) acts on [this gene product] [PhosphoSite, iPTMnet; PMID 15082766, 16565220, 16912078, 18318008, 18491316, 19367720, 19562805, 20058876, 20230923, 21472563, 23628362, 24857377, 30453269, 32606971]
Cdkn2b (Cyclin-dependent kinase 4 inhibitor B) inhibits [this gene product] [HINT, InnateDB, SIGNOR, SPIKE; PMID 15989956, 16679321, 16957780, 23851489, 25600590, 29283500, 19901969, 14636574]
Plk1 (Serine/threonine-protein kinase PLK1) activates [this gene product] [HPRD, HPRD-phos, Kinexus, PhosphoPoint, PhosphoSite, REACH, RLIMS-P, SIGNOR, Sparser, iPTMnet, phosphoELM; PMID 15190079, 19413330, 19651622, 20068231, 17081983, 20352051, 27619510]
Alk (ALK tyrosine kinase receptor) acts on [this gene product] [HPRD, PhosphoPoint, PhosphoSite; PMID 11888936, 11110708, 9819383]
Eif2ak2 (Interferon-induced, double-stranded RNA-activated protein kinase) acts on [this gene product] [HINT, HPRD, IntAct, PhosphoPoint, SPIKE; PMID 12882984, 16957780, 33961781]
Grk5 (G protein-coupled receptor kinase 5) acts on [this gene product] [REACH, RLIMS-P, Sparser, iPTMnet; PMID 22467873, 27326393, 33507833]
Plk2 (Serine/threonine-protein kinase PLK2) activates [this gene product] [PhosphoSite, REACH, RLIMS-P, Reactome, SIGNOR, iPTMnet; PMID 15190079, 20352051, 25590559]
Usp36 (Ubiquitin carboxyl-terminal hydrolase 36) activates [this gene product] [HINT, SIGNOR; PMID 19679658, 33961781, 19208757]
Akt1 (RAC-alpha serine/threonine-protein kinase) inhibits [this gene product] [InnateDB, PhosphoSite, SIGNOR; PMID 18931307, 25071014]
Aurkb (Aurora kinase B) activates [this gene product] [IntAct, PhosphoSite, Sparser, Wang; PMID 24857377, 32606971]
Cdk6 (Cyclin-dependent kinase 6) acts on [this gene product] [HPRD, PhosphoSite, REACH, iPTMnet, phosphoELM; PMID 20333249, 27998958]
Nek2 (Serine/threonine-protein kinase Nek2) acts on [this gene product] [PhosphoSite, Sparser, iPTMnet; PMID 23851489, 35056661]
Brca1 (Breast cancer type 1 susceptibility protein homolog) activates [this gene product] [BioGRID, Wang; PMID 15184379]
Cdk4 (Cyclin-dependent kinase 4) acts on [this gene product] [REACH, iPTMnet; PMID 27998958]
Chuk activates [this gene product] [REACH, SIGNOR, Sparser; PMID 24290756]
Dusp3 (Dual specificity protein phosphatase 3) inhibits [this gene product] [SIGNOR; PMID 33777934]
Gzmm activates [this gene product] [InnateDB, Wang; PMID 19103589]
Map3k14 (Mitogen-activated protein kinase kinase kinase 14) acts on [this gene product] [PhosphoPoint, SPIKE; PMID 14743216]
Mapk8 activates [this gene product] [NetworKIN, PhosphoNetworks, Wang; PMID 17570479]
Myc (Myc proto-oncogene protein) activates [this gene product] [SPIKE, Wang; PMID 17093053]
Padi4 (Protein-arginine deiminase type-4) activates [this gene product] [SPIKE; PMID 19843866]
Prkca acts on [this gene product] [HPRD, NetworKIN, PhosphoSite, phosphoELM; PMID 17570479]
Rnf144b (E3 ubiquitin-protein ligase RNF144B) inhibits [this gene product] [SIGNOR; PMID 20864535]
Signalling regulators without a cited paper, each activates [this gene product]: Arnt, Bard1, Bmx, Fgr, Hif1a, Max, Prkaca [Wang]; Cdk9, Dyrk1b, Gm42878, Mapkapk5, Prkch, Stk16, Tnni3k, Tyk2, Yes1 [PhosphoNetworks, Wang]; Prkcd [HPRD, PhosphoNetworks, PhosphoSite, Wang, phosphoELM]
Signalling regulators without a cited paper, each acts on [this gene product]: Atr, Plk3 [HPRD, PhosphoSite, iPTMnet, phosphoELM]; Cdc7, Csnk2a1 [PhosphoSite]; Map3k8 [PhosphoSite, iPTMnet]; Prkcb, Prkce, Prkcg [HPRD, PhosphoSite, phosphoELM]
Signalling regulators without a cited paper, each inhibits [this gene product]: Serpine1 [Wang]
Myc (Myc proto-oncogene protein) induces transcription of [this gene product] [DoRothEA-reviews, ENCODE-proximal, ExTRI, FANTOM4, NTNU.Curated, RegNetwork, TFactS, TRED, DoRothEA confidence A; PMID 11085504, 11983916, 14519204, 15589822, 16857742, 23271972]
Yy1 (Transcriptional repressor protein YY1) represses transcription of [this gene product] [ExTRI, NTNU.Curated; PMID 16170350, 9092633]
Ctnnb1 (Catenin beta-1) induces transcription of [this gene product] [TFactS; PMID 12095419]
Hif1a (Hypoxia-inducible factor 1-alpha) induces transcription of [this gene product] [ExTRI, TFe, DoRothEA confidence A; PMID 15310764]
Stat5a (Signal transducer and activator of transcription 5A) represses transcription of [this gene product] [ExTRI, NTNU.Curated; PMID 17922009]
Phosphorylation at Ser4 by Plk1 [HPRD, KEA, PhosphoSite, REACH, RLIMS-P, SIGNOR, Sparser, phosphoELM; PMID 15190079, 19413330, 19651622, 20068231, 17081983, 27619510]; Plk2 [PhosphoSite, REACH, RLIMS-P, Reactome, SIGNOR; PMID 15190079, 20352051, 25590559]; Plk3 [HPRD, PhosphoSite, phosphoELM]
Phosphorylation at Tyr17 by Alk [KEA; PMID 11110708, 9819383]
Phosphorylation at Tyr29 by Alk [KEA; PMID 11110708, 9819383]
Phosphorylation at Ser48 by Akt1 [PhosphoSite, SIGNOR; PMID 25071014]; Prkaca [PhosphoSite]
Phosphorylation at Tyr67 by Alk [KEA; PMID 11110708, 9819383]
Phosphorylation at Ser70 by Cdk1 [HPRD, PhosphoSite, SIGNOR, phosphoELM; PMID 19933706]; Cdk2 [HPRD, PhosphoSite, SIGNOR, phosphoELM; PMID 19933706]; Nek2 [PhosphoSite, Sparser; PMID 35056661]
Phosphorylation at Ser88 by Nek2 [PhosphoSite, Sparser; PMID 35056661]; Prkaca [PhosphoSite]
Phosphorylation at Thr95 by Prkaca [PhosphoSite]
Phosphorylation at Ser125 by Cdk2 [dbPTM; PMID 16565220, 17287340, 18220336, 18318008, 18669648, 18691976, 19007248, 19367720, 19369195, 19413330, 19690332]; Chuk [REACH, SIGNOR, Sparser; PMID 24290756]; Aurkb [PhosphoSite, Sparser; PMID 32606971]; Csnk2a1 [PhosphoSite]; Prkaca [PhosphoSite]; Aurka [PhosphoSite]; Atr [HPRD, PhosphoSite, phosphoELM]
Phosphorylation at Ser139 by Cdc7 [PhosphoSite]
Phosphorylation at Thr198 by Cdk2 [HPRD, KEA, PhosphoSite, REACH, SIGNOR, Sparser, phosphoELM; PMID 11278991, 17287340, 17924679, 18212344, 19651622, 20068231, 15190079, 16083285, 17081983, 81161106, 19561638, 19933848, 21272329, 22285574, 23627734, 24282525, 24282781, 24290756, 25531824, 25590559, 25918010, 25922180, 26123729, 27553022, 27998958, 30478982, 34201061]; Ccne2 [HPRD, KEA, PhosphoSite, REACH, SIGNOR, Sparser, phosphoELM; PMID 11278991, 17287340, 17924679, 18212344, 19651622, 20068231, 15190079, 16083285, 17081983, 81161106, 19561638, 19933848, 21272329, 22285574, 23627734, 24282525, 24282781, 24290756, 25531824, 25590559, 25918010, 25922180, 26123729, 27553022, 27998958, 30478982, 34201061]; Cdk1 [HPRD, KEA, PhosphoSite, REACH, RLIMS-P, SIGNOR, Sparser, dbPTM, phosphoELM; PMID 11278991, 15190079, 16083285, 17081983, 17570479, 7213797, 81161106, 12058066, 16912078, 22285574, 25908633, 27253419, 27553022, 27619510, 17287340, 17924679, 20333249]; Cdk6 [HPRD, PhosphoSite, REACH, phosphoELM; PMID 20333249, 27998958]; Ccnb1 [SIGNOR; PMID 12058066]; Cdc7 [PhosphoSite]; Map3k8 [PhosphoSite]
Phosphorylation at Thr217 by Cdk1 [HPRD, KEA, PhosphoSite, dbPTM, phosphoELM; PMID 12058066, 20068231]
Phosphorylation at Ser225 by Prkca [HPRD, KEA, PhosphoSite, phosphoELM; PMID 17570479]; Prkcd [HPRD, PhosphoSite, phosphoELM]; Prkcb [HPRD, PhosphoSite, phosphoELM]; Prkcg [HPRD, PhosphoSite, phosphoELM]; Prkce [HPRD, PhosphoSite, phosphoELM]
Phosphorylation at Thr232 by Cdk1 [HPRD, KEA, PhosphoSite, REACH, RLIMS-P, SIGNOR, dbPTM, phosphoELM; PMID 11278991, 17287340, 20068231, 12058066, 14670079, 17570479, 25908633, 26536659, 18669648]; Cdk2 [HPRD, KEA, PhosphoSite, SIGNOR, phosphoELM; PMID 12058066, 11278991, 14670079]; Ccne2 [HPRD, KEA, PhosphoSite, SIGNOR, phosphoELM; PMID 12058066, 11278991, 14670079]; Ccnb1 [SIGNOR; PMID 12058066]
Phosphorylation at Thr235 by Cdk1 [HPRD, KEA, PhosphoSite, REACH, RLIMS-P, SIGNOR, dbPTM, phosphoELM; PMID 11278991, 17287340, 20068231, 12058066, 14670079, 17570479, 25908633, 26536659, 18669648]; Cdk2 [HPRD, KEA, PhosphoSite, SIGNOR, phosphoELM; PMID 12058066, 11278991, 14670079]; Ccne2 [HPRD, KEA, PhosphoSite, SIGNOR, phosphoELM; PMID 12058066, 11278991, 14670079]; Ccnb1 [SIGNOR; PMID 12058066]
Binding partners, no direction known: Ccdc124 [HINT, IntAct; PMID 35271311, 38029384]; Eif3e [HINT, IntAct, Lit-BM-17; PMID 26496610, 21988832, 23402259]; G3X9Q6 [HINT, IntAct; PMID 26496610, 35271311, 30021884]; Gadd45a [HINT, HPRD; PMID 15644315, 16772293]; Gm49325 [HINT, SPIKE; PMID 18259216, 32786267]; Grb2 [HINT, HPRD; PMID 12577067, 9819383, 8633037]; Hemgn [HINT, IntAct, Lit-BM-17; PMID 22712502, 24740910]; Hmga1 [HINT, Lit-BM-17; PMID 16293633, 18850631]; Hmga2 [HINT, Lit-BM-17; PMID 16293633, 18850631]; Lyar [HINT, SPIKE; PMID 17353931, 35271311]; Mdm2 [HINT, HPRD, IntAct; PMID 15144954, 22510990, 31406141]; Npm2 [HINT, HuRI, IntAct; PMID 26871637, 33961781, 25416956, 31515488]; Pa2g4 [HINT, InnateDB, SPIKE; PMID 17951246, 26496610, 15064750]; Pelp1 [HINT, IntAct; PMID 21326211, 33961781]; Pinx1 [HINT, IntAct, SPIKE; PMID 17353931, 28255170]; Rela [HINT, Lit-BM-17, SPIKE; PMID 19074833, 14743216, 21988832]; Senp3 [HINT, HPRD, IntAct, Lit-BM-17, SPIKE; PMID 18259216, 21326211, 33961781]; Sumo2 [HINT, SPIKE; PMID 18259216, 32786267]; Sumo3 [HINT, SPIKE; PMID 18259216, 32786267]; Ubc [BioGRID, HINT, SPIKE; PMID 20713529, 18259216]

Target: Npm1
Identifier: Q61937
Protein name: Nucleophosmin